CTP biosynthesis via de novo pathway in Mycolicibacterium insubricum

Class: Pyrimidine metabolism. Proteins placed by automatic annotation (unreviewed entries).

Sub-pathway: UDP from UMP (UMPK route)
Step 1 of 1: UMP kinase (EC 2.7.4.22). Genes: pyrH (BST26_10645, A0A1X0DEJ7)
  UMP + ATP = UDP + ADP [RHEA:24400]

Sub-pathway: CTP from UDP
Step 2 of 2: CTP synthase (glutamine hydrolyzing) (EC 6.3.4.2). Genes: pyrG (BST26_01590, A0A1X0DN98)
  UTP + L-glutamine + ATP + H2O = CTP + L-glutamate + ADP + phosphate + 2 H(+) [RHEA:26426]
  L-glutamine + H2O = L-glutamate + NH4(+) [RHEA:15889]
  UTP + NH4(+) + ATP = CTP + ADP + phosphate + 2 H(+) [RHEA:16597]
